One subsystem of 2769485.3 (emmamglass/ProbioticsAndWomensHealth), a genome-scale metabolic model of Parvimonas parva: 63 reactions and 59 genes.
The model file names no subsystems; reactions are grouped by the subsystem or pathway that their identifiers have in BiGG, VMH, KEGG or MetaCyc, so a group may be only a fragment of its pathway.
The model names genes by KEGG entries, such as amt:Amet_3492. These are probably homologs, not this organism's own genes.

reaction | equation | compartment | EC | gene rule | PMID
Sulfate Adenylyltransferase | PPi + APS -> ATP + Sulfate | cytosol | 2.7.7.4 | amt:Amet_3492 or ksc:CD178_02331 or gak:X907_2153 or gfe:Gferi_06085 or alus:STSP2_00020 or vsc:VSVS12_00507 or brk:CWS35_01960 or rpd:RPD_1153 | -
Adenylylsulfate Kinase | ATP + APS <-> 3-phosphoadenylylsulfate + ADP + H+ | cytosol | 2.7.1.25 | amt:Amet_3492 or ksc:CD178_02331 or gak:X907_2153 or gfe:Gferi_06085 or alus:STSP2_00020 or brk:CWS35_01960 or rpd:RPD_1153 | -
Adenylate Cyclase, Nucleus | ATP -> cAMP + PPi + H+ | cytosol | 4.6.1.1 | obg:Verru16b_02434 or rga:RGR602_CH00817 or pel:SAR11G3_00208 or arp:NIES39_E02730 or ter:Tery_3412 or lfs:HFV01_24045 or aba:Acid345_2395 or pmic:NW74_02780 | -
Guanylate Cyclase, Nucleus | GTP -> cGMP + PPi + H+ | cytosol | 4.6.1.1, 4.6.1.2 | obg:Verru16b_02434 or rga:RGR602_CH00817 or pel:SAR11G3_00208 or arp:NIES39_E02730 or ter:Tery_3412 or lfs:HFV01_24045 or aba:Acid345_2395 or pmic:NW74_02780 | -
Atp:Damp Phosphotransferase | dAMP + ATP + H+ <-> dADP + ADP | cytosol | 2.7.4.11, 2.7.4.3 | pmic:NW74_03005 | -
dATP:pyruvate 2-O-phosphotransferase | Phosphoenolpyruvate + H+ + dADP <-> dATP + Pyruvate | cytosol | 2.7.1.40 | pmic:NW74_04255 | -
GTP:pyruvate 2-O-phosphotransferase | GDP + Phosphoenolpyruvate + H+ <-> Pyruvate + GTP | cytosol | 2.7.1.40 | pmic:NW74_04255 | -
dATP:pyruvate O2-phosphotransferase | Phosphoenolpyruvate + H+ + dGDP <-> dGTP + Pyruvate | cytosol | 2.7.1.40 | pmic:NW74_04255 | -
2'-Deoxyguanosine 5'-triphosphate diphosphohydrolase | H2O + dGTP -> PPi + 2 H+ + dGMP | cytosol | 3.6.1.-, 3.6.1.19 | pmic:NW74_06685 | -
2'-Deoxyguanosine 5'-monophosphate phosphohydrolase | dGMP + H2O -> Deoxyguanosine + Phosphate | cytosol | 3.1.3.5 | bih:BIP78_1623 | -
Dgmp Phosphotransferase | ATP + H+ + dGMP <-> dGDP + ADP | cytosol | 2.7.4.12, 2.7.4.8 | pmic:NW74_06125 | -
2'-Deoxyguanosine 5'-diphosphate:oxidized-thioredoxin | GDP + trdrd <-> H2O + dGDP + trdox | cytosol | 1.17.4.1 | pmic:NW74_04760 or pbq:C3V37_05905 or pmic:NW74_04765 | -
2'-Deoxyadenosine 5'-diphosphate:oxidized-thioredoxin | ADP + trdrd <-> H2O + dADP + trdox | cytosol | 1.17.4.1 | pmic:NW74_04760 or pbq:C3V37_05905 or pmic:NW74_04765 | -
Adenylokinase | ATP + AMP + H+ <-> 2 ADP | cytosol | 2.7.4.3 | pmic:NW74_03005 | -
Hypoxanthine Phosphoribosyltransferase | HYXN + PRPP -> PPi + H+ + IMP | cytosol | 2.4.2.8 | pmic:NW74_05415 or pmic:NW74_04180 | -
ADENYLOSUCCINATE-SYNTHASE-RXN | GTP + L-Aspartate + IMP -> GDP + Adenylosuccinate + Phosphate + 2 H+ | cytosol | 6.3.4.4 | pmic:NW74_02690 | -
6-N-(1,2-dicarboxyethyl)AMP AMP-lyase | Adenylosuccinate <-> AMP + Fumarate | cytosol | 4.3.2.2 | pmic:NW74_02875 | -
6-N-(1,2-Dicarboxyethyl)Amp Amp-Lyase | SAICAR <-> Fumarate + AICAR | cytosol | 4.3.2.2 | pmic:NW74_02875 | -
10-Formyltetrahydrofolate:5'-phosphoribosyl-5-amino-4- | 10-Formyltetrahydrofolate + AICAR <-> FAICAR + Tetrahydrofolate | cytosol | 2.1.2.3 | pmic:NW74_03410 | -
Phosphoribosylglycinamide Formyltransferase | 10-Formyltetrahydrofolate + GAR <-> H+ + Tetrahydrofolate + N-Formyl-GAR | cytosol | 2.1.2.2 | pmic:NW74_03405 | -
Phosphoribosylformylglycinamidine Synthase | N-Formyl-GAR + H2O + ATP + L-Glutamine -> ADP + Phosphate + L-Glutamate + H+ + 5'-Phosphoribosylformylglycinamidine | cytosol | 6.3.5.3 | pmic:NW74_03390 | -
Phosphoribosylformylglycinamidine Cyclo-Ligase | 5'-Phosphoribosylformylglycinamidine + ATP <-> AIR + ADP + Phosphate + H+ | cytosol | 6.3.3.1 | pmic:NW74_03385 | -
IMP 1,2-hydrolase (decyclizing) | FAICAR -> H2O + IMP | cytosol | 2.1.2.3, 3.5.4.10 | pmic:NW74_03410 | -
IMP dehydrogenase | H2O + NAD + IMP <-> NADH + H+ + XMP | cytosol | 1.1.1.205 | mjh:JH146_0021 or pmic:NW74_02195 | -
Xanthosine 5'-Phosphate Phosphohydrolase | H2O + XMP -> Xanthosine + Phosphate | cytosol | 3.1.3.5 | bih:BIP78_1623 | -
Gmp Synthetase | ATP + NH3 + XMP -> PPi + AMP + 3 H+ + GMP | cytosol | 6.3.4.1, 6.3.5.2 | pmic:NW74_04080 | -
5'-AMP nucleotidase | H2O + GMP <-> Guanosine + Phosphate | cytosol | 3.1.3.5 | bih:BIP78_1623 | -
Guanylate Kinase | ATP + H+ + GMP <-> ADP + GDP | cytosol | 2.7.4.8 | pmic:NW74_06125 | -
GMP synthase | H2O + ATP + L-Glutamine + XMP -> PPi + AMP + L-Glutamate + 3 H+ + GMP | cytosol | 6.3.5.2 | pmic:NW74_04080 | -
5'-AMP nucleotidase | H2O + IMP <-> Inosine + Phosphate | cytosol | 3.1.3.5, 3.1.3.99 | bih:BIP78_1623 | -
Diphosphate 5-Phospho-Alpha-D-Ribosyltransferase | PRPP + Guanine -> GMP + PPi + H+ | cytosol | 2.4.2.22, 2.4.2.7, 2.4.2.8 | pmic:NW74_05415 or syf:Synpcc7942_2454 or pmic:NW74_04180 or pmic:NW74_05435 | -
Xmp:Pyrophosphate Phosphoribosyltransferase | XAN + PRPP -> XMP + PPi + H+ | cytosol | 2.4.2.22, 2.4.2.8 | pmic:NW74_05415 or pmic:NW74_04180 | -
Phosphoribosylaminoimidazole-Succinocarboxamide Synthetase | 5'-Phosphoribosyl-4-carboxy-5-aminoimidazole + ATP + L-Aspartate -> SAICAR + ADP + Phosphate + 2 H+ | cytosol | 6.3.2.6 | pmic:NW74_03395 or pmic:NW74_03375 | -
Guanosine-3',5'-bis(diphosphate) 3'-pyrophosphohydrolase | Guanosine 3',5'-bis(diphosphate) + H2O -> PPi + GDP | cytosol | 3.1.7.2 | pmic:NW74_03570 | -
Gtp Diphosphokinase | ATP + GTP <-> Guanosine 5'-triphosphate,3'-diphosphate + AMP + 2 H+ | cytosol | 2.7.6.5 | pmic:NW74_03570 or lsn:LSA_10260 | -
3.6.4.9-RXN | H2O + ATP -> ADP + Phosphate + H+ | cytosol | 3.6.1.15, 3.6.1.3, 3.6.1.5 | pmic:NW74_05290 or trq:TRQ2_0909 or cbv:U729_1694 or saf:SULAZ_1426 or bfx:BC359_08535 or fva:FV113G1_24320 or gps:C427_1952 | -
1-(5'-Phosphoribosyl)-5-Amino-4-Imidazolecarboxamide:Pyrophosphate Phosphoribosyltransferase | 5-Amino-4-imidazolecarboxyamide + PRPP -> AICAR + PPi + H+ | cytosol | 2.4.2.7 | syf:Synpcc7942_2454 or pmic:NW74_05435 | -
APS:ATP adenylyltransferase | ATP + APS -> AppppA + Sulfate + H+ | cytosol | 2.7.7.53 | pfi:PFC_04760 | -
P1,P4-Bis(5'-Adenosyl)-Tetraphosphate Adenylohydrolase | H2O + AppppA <-> ATP + AMP + H+ | cytosol | 3.6.1.17, 3.6.1.61 | bts:Btus_1250 | -
ADP:ATP adenylyltransferase | ATP + ADP -> Phosphate + H+ + AppppA | cytosol | 2.7.7.53 | pfi:PFC_04760 | -
5-carboxyamino-1-(5-phospho-D-ribosyl)imidazole carboxymutase | 5'-Phosphoribosyl-4-carboxy-5-aminoimidazole -> 5-phosphoribosyl-5-carboxyaminoimidazole + H+ | cytosol | 5.4.99.18 | pmic:NW74_03380 | -
Adp-Ribose Pyrophosphatase | ADPribose + H2O -> AMP + 2 H+ + ribose-5-phosphate | cytosol | 3.6.1.-, 3.6.1.13, 3.6.1.21 | pmic:NW74_05815 or dai:Desaci_0194 | -
5'-Nucleotidase | H2O + AMP -> Adenosine + Phosphate | cytosol | 3.1.3.5 | bih:BIP78_1623 | -
Purine Nucleoside Phosphorylase | Phosphate + Adenosine <-> Adenine + Ribose 1-phosphate | cytosol | 2.4.2.1 | pmic:NW74_05955 | -
ADENPRIBOSYLTRAN-RXN | Adenine + PRPP -> PPi + AMP + H+ | cytosol | 2.4.2.7, 2.4.2.8 | pmic:NW74_05415 or syf:Synpcc7942_2454 or pmic:NW74_04180 or pmic:NW74_05435 | -
Deoxyadenosine:orthophosphate ribosyltransferase | Adenine + deoxyribose-1-phosphate -> Phosphate + Deoxyadenosine | cytosol | 2.4.2.1 | pmic:NW74_05955 | -
Inosine:Phosphate Alpha-D-Ribosyltransferase | HYXN + Ribose 1-phosphate -> Phosphate + Inosine | cytosol | 2.4.2.1, 2.4.2.15 | pmic:NW74_05955 | -
Xanthosine:Orthophosphate Ribosyltransferase | XAN + Ribose 1-phosphate -> Phosphate + Xanthosine | cytosol | 2.4.2.-, 2.4.2.1 | pmic:NW74_05955 | -
Purine Nucleoside Phosphorylase | Guanine + Ribose 1-phosphate -> Phosphate + Guanosine | cytosol | 2.4.2.1, 2.4.2.15 | pmic:NW74_05955 | -
2'-Deoxyadenosine 5'-monophosphate phosphohydrolase | H2O + dAMP -> Deoxyadenosine + Phosphate | cytosol | 3.1.3.5 | bih:BIP78_1623 | -
Glutamine Ribosylpyrophosphate 5-Phosphate Amidotransferase | H2O + L-Glutamine + PRPP -> PPi + L-Glutamate + H+ + 5-Phosphoribosylamine | cytosol | 2.4.2.14 | pmic:NW74_03400 | -
Phosphoribosylglycinamide Synthetase | 5-Phosphoribosylamine + ATP + Glycine -> GAR + ADP + Phosphate + H+ | cytosol | 6.3.4.13 | pmic:NW74_07505 or pmic:NW74_03415 | -
2',3'-Cyclic GMP 3'-nucleotidohydrolase | 2',3'-Cyclic GMP + H2O <-> Gp + H+ | cytosol | 3.1.4.16 | pmic:NW74_05110 | -
3'-nucleotidase (GMP) | H2O + Gp -> Phosphate + Guanosine | cytosol | 3.1.3.6 | pmic:NW74_05110 | -
2',3'-Cyclic AMP 3'-nucleotidohydrolase | 2',3'-Cyclic AMP + H2O <-> 3'-AMP + H+ | cytosol | 3.1.4.16 | pmic:NW74_05110 | -
3'-Adenosine monophosphate phosphohydrolase | H2O + 3'-AMP -> Phosphate + Adenosine | cytosol | 3.1.3.6 | pmic:NW74_05110 | -
ATP:carbamate phosphotransferase | ADP + 2 H+ + Carbamoylphosphate -> ATP + CO2 + NH3 | cytosol | 2.7.2.2 | pmic:NW74_01350 | -
Deoxyguanosine:orthophosphate ribosyltransferase | Guanine + deoxyribose-1-phosphate -> Phosphate + Deoxyguanosine | cytosol | 2.4.2.1, 2.4.2.4 | pmic:NW74_05955 | -
Deoxyinosine:orthophosphate ribosyltransferase | HYXN + deoxyribose-1-phosphate -> Deoxyinosine + Phosphate | cytosol | 2.4.2.1, 2.4.2.4 | pmic:NW74_05955 | -
2'-Deoxyinosine-5'-triphosphate pyrophosphohydrolase | dITP + H2O -> dIMP + PPi + 2 H+ | cytosol | 3.6.1.-, 3.6.1.19 | pmic:NW74_06685 | -
XTP pyrophosphohydrolase | XTP + H2O -> PPi + 2 H+ + XMP | cytosol | 3.6.1.-, 3.6.1.19, 3.6.1.66 | pmic:NW74_06685 | -
GTP diphosphohydrolase (diphosphate-forming) | H2O + GTP -> PPi + 2 H+ + GMP | cytosol | 3.6.1.19, 3.6.1.8 | pmic:NW74_06685 | -
Inosine 5'-triphosphate pyrophosphohydrolase | H2O + ITP -> PPi + 2 H+ + IMP | cytosol | 3.6.1.-, 3.6.1.19, 3.6.1.8 | pmic:NW74_06685 | -

Subsystem: Purine metabolism